A KEGG organism pathway
Organism: Hyaena hyaena (striped hyena) (Eukaryotes > Animals > Mammals > Carnivora)
Genes are placed on KEGG's reference pathway by orthology. The organism may not use every step.

## Reaction sequence 1
1) D-Mannose => D-Mannose 6-phosphate. ATP + D-Mannose <=> ADP + D-Mannose 6-phosphate (R01326, EC 2.7.1.1). Catalysed by hexokinase: HK1 (120232483), HKDC1 (120232497), HK3 (120236784), HK2 (120237003).
2) D-Mannose 6-phosphate <=> D-Mannose 1-phosphate (R01818, EC 5.4.2.8). Catalysed by phosphomannomutase: PMM1 (120235313), PMM2 (120239817).
3) D-Mannose 1-phosphate => GDP-mannose. GTP + D-Mannose 1-phosphate <=> Diphosphate + GDP-mannose (R00885, EC 2.7.7.13). Catalysed by mannose-1-phosphate guanylyltransferase: GMPPA (120219817), GMPPB (120229405).

## Reaction sequence 2
1) GDP-mannose => GDP-4-dehydro-6-deoxy-D-mannose. GDP-mannose <=> GDP-4-dehydro-6-deoxy-D-mannose + H2O (R00888, EC 4.2.1.47). Catalysed by GDPmannose 4,6-dehydratase: GMDS (120241433).
2) GDP-4-dehydro-6-deoxy-D-mannose => GDP-L-fucose. GDP-L-fucose + NADP+ <=> GDP-4-dehydro-6-deoxy-D-mannose + NADPH + H+ (R05692, EC 1.1.1.271). Catalysed by GDP-L-fucose synthase: GFUS (120246570).

## Further reactions
D-Fructose 6-phosphate <=> D-Mannose 6-phosphate. D-Mannose 6-phosphate <=> D-Fructose 6-phosphate (R00772, EC 5.3.1.8). Catalysed by mannose-6-phosphate isomerase: MPI (120235719).
D-Fructose => D-Fructose 6-phosphate. ATP + D-Fructose <=> ADP + D-Fructose 6-phosphate (R00760, EC 2.7.1.1). Catalysed by hexokinase: HK1, HKDC1, HK3, HK2.
D-Fructose 6-phosphate => D-Fructose 1,6-bisphosphate. ATP + D-Fructose 6-phosphate <=> ADP + D-Fructose 1,6-bisphosphate (R00756, EC 2.7.1.11). Catalysed by 6-phosphofructokinase 1: 120237190, PFKM (120239025), PFKL (120240657).
D-Fructose 1,6-bisphosphate => D-Fructose 6-phosphate. D-Fructose 1,6-bisphosphate + H2O <=> D-Fructose 6-phosphate + Orthophosphate (R00762, EC 3.1.3.11). Catalysed by fructose-1,6-bisphosphatase I: FBP1 (120226504), FBP2 (120226505).
D-Fructose 1,6-bisphosphate <=> D-Glyceraldehyde 3-phosphate. D-Fructose 1,6-bisphosphate <=> Glycerone phosphate + D-Glyceraldehyde 3-phosphate (R01068, EC 4.1.2.13). Catalysed by fructose-bisphosphate aldolase, class I: ALDOB (120227449), ALDOA (120242224), ALDOC (120245415).
D-Glyceraldehyde 3-phosphate <=> Glycerone phosphate (R01015, EC 5.3.1.1). Catalysed by triosephosphate isomerase (TIM): TPI1 (120220437).
beta-D-Fructose 2,6-bisphosphate => D-Fructose 6-phosphate. beta-D-Fructose 2,6-bisphosphate + H2O <=> D-Fructose 6-phosphate + Orthophosphate (R00763, EC 3.1.3.46). Catalysed by 6-phosphofructo-2-kinase / fructose-2,6-biphosphatase 3: PFKFB3 (120237187); fructose-2,6-bisphosphatase: TIGAR (120247745); 6-phosphofructo-2-kinase / fructose-2,6-biphosphatase 1: PFKFB1 (120226644); 6-phosphofructo-2-kinase / fructose-2,6-biphosphatase 2: PFKFB2 (120245588); 6-phosphofructo-2-kinase / fructose-2,6-biphosphatase 4: PFKFB4 (120229345).
D-Fructose => D-Fructose 1-phosphate. ATP + D-Fructose <=> ADP + D-Fructose 1-phosphate (R00866, EC 2.7.1.3). Catalysed by ketohexokinase: KHK (120235807).
D-Fructose 1-phosphate <=> Glycerone phosphate + D-Glyceraldehyde (R02568, EC 4.1.2.13). Catalysed by fructose-bisphosphate aldolase, class I: ALDOB, ALDOA, ALDOC.
D-Glyceraldehyde => D-Glyceraldehyde 3-phosphate. ATP + D-Glyceraldehyde <=> ADP + D-Glyceraldehyde 3-phosphate (R01059, EC 2.7.1.28). Catalysed by triose/dihydroxyacetone kinase / FAD-AMP lyase (cyclizing): TKFC (120246156).
beta-D-Fructose 2,6-bisphosphate => beta-D-Fructose 6-phosphate. beta-D-Fructose 2,6-bisphosphate + H2O <=> beta-D-Fructose 6-phosphate + Orthophosphate (R02731, EC 3.1.3.46). Catalysed by 6-phosphofructo-2-kinase / fructose-2,6-biphosphatase 3: PFKFB3; fructose-2,6-bisphosphatase: TIGAR.
D-Sorbitol <=> D-Fructose. D-Sorbitol + NAD+ <=> D-Fructose + NADH + H+ (R00875, EC 1.1.1.14). Catalysed by L-iditol 2-dehydrogenase: SORD (120243840).
D-Sorbitol <=> alpha-D-Glucose. D-Sorbitol + NADP+ <=> alpha-D-Glucose + NADPH + H+ (R01787, EC 1.1.1.21). Catalysed by aldehyde reductase: AKR1B1 (120238890).
L-Fucose => L-Fucose 1-phosphate. ATP + L-Fucose <=> ADP + L-Fucose 1-phosphate (R03161, EC 2.7.1.52). Catalysed by fucokinase: FCSK (120223359).
L-Fucose 1-phosphate <=> GDP-L-fucose. GTP + L-Fucose 1-phosphate <=> Diphosphate + GDP-L-fucose (R01951, EC 2.7.7.30). Catalysed by fucose-1-phosphate guanylyltransferase: FPGT (120226013).
L-Fucose => L-Fucono-1,5-lactone. L-Fucose + NAD+ <=> L-Fucono-1,5-lactone + NADH + H+ (R08926, EC 1.1.1.122). Catalysed by D-threo-aldose 1-dehydrogenase: HSD17B14 (120243371).
L-Fuconate => 2-Dehydro-3-deoxy-L-fuconate. L-Fuconate <=> 2-Dehydro-3-deoxy-L-fuconate + H2O (R03688, EC 4.2.1.68). Catalysed by L-fuconate dehydratase: ENOSF1 (120220613).
alpha-L-Fucopyranose <=> beta-L-Fucopyranose (R10764, EC 5.1.3.29). Catalysed by L-fucose mutarotase: FUOM (120245374).

This pathway is Fructose and mannose metabolism - Hyaena hyaena (striped hyena).
KEGG pathway hhv00051
Class: Metabolism > Carbohydrate metabolism

## Modules complete in this genome
GDP-L-Fuc biosynthesis, GDP-Man => GDP-L-Fuc (M01016)
GDP-Man biosynthesis, Man => GDP-Man (M01015)
GDP-Man biosynthesis, Fru-6P => GDP-Man (M01000)
